MapMan bin: Photosynthesis > photophosphorylation > chlororespiration > NADH dehydrogenase-like (NDH) complex > assembly and maintenance > assembly factor (CRR7)
Species: Eucalyptus grandis
Database: MapMan bin assignment (PLAZA 5.0)
Identifier: 1.1.8.1.6.6
Parent bin: Photosynthesis > photophosphorylation > chlororespiration > NADH dehydrogenase-like (NDH) complex > assembly and maintenance

Genes assigned to this bin (1):
- LOC104419424 (protein CHLORORESPIRATORY REDUCTION 7, chloroplastic)
